L-tryptophan biosynthesis in Leeuwenhoekiella polynyae

Class: Amino-acid biosynthesis. Proteins placed by automatic annotation (unreviewed entries).

Sub-pathway: L-tryptophan from chorismate
Step 2 of 5: anthranilate phosphoribosyltransferase (EC 2.4.2.18). Genes: trpD (DSM02_3479, A0A4Q0NUQ6)
  N-(5-phospho-beta-D-ribosyl)anthranilate + diphosphate = 5-phospho-alpha-D-ribose 1-diphosphate + anthranilate [RHEA:11768]
Step 3 of 5: phosphoribosylanthranilate isomerase (EC 5.3.1.24). Genes: trpF (DSM02_3481, A0A4Q0NU05)
  N-(5-phospho-beta-D-ribosyl)anthranilate = 1-(2-carboxyphenylamino)-1-deoxy-D-ribulose 5-phosphate [RHEA:21540]
Step 4 of 5: indole-3-glycerol-phosphate synthase (EC 4.1.1.48). Genes: trpC (DSM02_3480, A0A4Q0NVA7)
  1-(2-carboxyphenylamino)-1-deoxy-D-ribulose 5-phosphate + H(+) = (1S,2R)-1-C-(indol-3-yl)glycerol 3-phosphate + CO2 + H2O [RHEA:23476]
Step 5 of 5: tryptophan synthase (EC 4.2.1.20). Genes: trpB (DSM02_3482, A0A4Q0NV53), trpA (DSM02_3483, A0A4Q0NW64)
  (1S,2R)-1-C-(indol-3-yl)glycerol 3-phosphate + L-serine = D-glyceraldehyde 3-phosphate + L-tryptophan + H2O [RHEA:10532]
